Organism: Oryza barthii

Inferred computationally, by protein orthology, from the curated rice pathway; names of forms and residue numbers follow that pathway's proteins.

Steps (the source gives no order; links and order are inferred where one step's product is used by another):

(1) Expression of RCN1
Outputs: OBART11G03400
Compartment: nucleoplasm
Activated by: OBART06G07070 | OBART01G25300
Next: step 2

(2) Translocation of RCN1
Inputs: OBART11G03400 [nucleoplasm]
Outputs: OBART11G03400 [cytosol]
Next: step 3

(3) Formation of RCN:14-3-3 tetramer
Inputs: 2 OBART08G15510 + 2 OBART11G03400
Outputs: RCN:14-3-3 tetramer
Compartment: cytosol
Where:
  RCN:14-3-3 tetramer = complex of 2 OBART08G15510, 2 OBART11G03400
Next: step 4

(4) Translocation of RCN:14-3-3 tetramer
Inputs: RCN:14-3-3 tetramer [cytosol]
Outputs: RCN:14-3-3 tetramer [nucleoplasm]

(5) Expression of WRKY104
Outputs: OBART11G01100
Compartment: nucleoplasm
Next: step 6

(6) Expression of Ehd1
Outputs: OBART10G12450
Compartment: nucleoplasm
Inhibitors (-): OBART11G01100

Participating genes (6): OBART01G25300, OBART06G07070, OBART08G15510, OBART10G12450, OBART11G01100, OBART11G03400

Pathway: Severe drought
Plant Reactome R-OBA-9928831

Part of: Flowering under drought stress